Spermidine biosynthesis in Hymenobacter rigui

Class: Amine and polyamine biosynthesis. Proteins placed by automatic annotation (unreviewed entries).

Sub-pathway: spermidine from putrescine
Step 1 of 1: spermidine synthase (EC 2.5.1.16). Genes: speE (EI291_16785, A0A428KKJ3)
  S-adenosyl 3-(methylsulfanyl)propylamine + putrescine = S-methyl-5'-thioadenosine + spermidine + H(+) [RHEA:12721]
